Organism: Solanum lycopersicum
Source: MapMan bin assignment (PLAZA 5.0)

Genes assigned to this bin (1):
- LOC101261043 (DNA topoisomerase 1 alpha)

MapMan bin: Cell cycle organisation > DNA replication > preinitiation > DNA topoisomerase (TOP1)
Identifier: 13.2.1.5
Parent bin: Cell cycle organisation > DNA replication > preinitiation
